# Integrated stress response (ISR) signaling pathway - Sphingomonas sabuli
KEGG pathway ssau04156
Organism: Sphingomonas sabuli (Prokaryotes > Bacteria > Alphaproteobacteria > Sphingomonas)
Derived from the reference map by orthology, which does not show that the pathway is active here.
Only part of this genome's gene assignments is listed here.
Class: Cellular Processes > Cell growth and death

Genes:
* dnaK (H8M03_04190): molecular chaperone DnaK [K04043]
* groL (H8M03_11230): chaperonin GroEL [K04077; EC 5.6.1.7]
